EMBL GEMs Hymenobacter gelipurpurascens DSM 11116: Membrane Metabolism
Organism: Hymenobacter gelipurpurascens DSM 11116
10 reactions and 1 gene.
The model file names no subsystems; reactions are grouped by the subsystem or pathway that their identifiers have in BiGG, VMH, KEGG or MetaCyc, so a group may be only a fragment of its pathway.

1. FASm220
   3 H+ + (S)-Methylmalonyl-CoA + 2 NADPH + Arachidic acid -> CO2 + CoA + H2O + 2 NADP+ + Methyl behenic acid  (cytosol)
   Genes: WP_088842907.1

2. FASm240
   3 H+ + (S)-Methylmalonyl-CoA + 2 NADPH + Methyl behenic acid -> CO2 + CoA + H2O + 2 NADP+ + Dimethyl lignoceric acid  (cytosol)
   Genes: WP_088842907.1

3. FASm260
   3 H+ + (S)-Methylmalonyl-CoA + 2 NADPH + Dimethyl lignoceric acid -> CO2 + CoA + H2O + 2 NADP+ + Tri-methyl hexacosanoate  (cytosol)
   Genes: WP_088842907.1

4. FASm280
   3 H+ + (S)-Methylmalonyl-CoA + 2 NADPH + Tri-methyl hexacosanoate -> CO2 + CoA + H2O + 2 NADP+ + Tetra-methyl octacosanoate  (cytosol)
   Genes: WP_088842907.1

5. PDIMAS
   2 H+ + 2 Tetra-methyl octacosanoate + Phthiocerol A -> 2 H2O + Phthiocerol dimycocerosate A (Mtb)  (cytosol)

6. GGLUCT2
   5 L Glutamyl L alanine -> L-Alanine + 5-Oxoproline  (cytosol)

7. PREPTHS
   14 H+ + 2 Malonyl-CoA + 2 (S)-Methylmalonyl-CoA + 10 NADPH + Eicosanoyl-ACP (n-C20:0) -> 2 CO2 + 4 CoA + 5 H2O + 10 NADP+ + Phthiocerol precursor bound ACP  (cytosol)

8. PREPHACPH
   H2O + Phthiocerol precursor bound ACP -> Acyl carrier protein + H+ + Phthiocerol precursor  (cytosol)

9. PHTHDLS
   H+ + Phthiocerol precursor -> CO2 + Phthiodolone  (cytosol)

10. PHTHS
   S-Adenosyl-L-methionine + NADPH + Phthiodolone -> S-Adenosyl-L-homocysteine + NADP+ + Phthiocerol A  (cytosol)